EMBL GEMs Bradyrhizobium erythrophlei GAS401: Purine and Pyrimidine Biosynthesis
Organism: Bradyrhizobium erythrophlei GAS401
23 reactions and 29 genes.
The model file names no subsystems; reactions are grouped by the subsystem or pathway that their identifiers have in BiGG, VMH, KEGG or MetaCyc, so a group may be only a fragment of its pathway.

- L-Aspartate + GTP + IMP → N6-(1,2-Dicarboxyethyl)-AMP + GDP + 2 H+ + Phosphate in the cytosol. Adenylosuccinate synthase (EC 6.3.4.4), encoded by WP_072817100.1.
- N6-(1,2-Dicarboxyethyl)-AMP ⇌ AMP + Fumarate in the cytosol. Adenylsuccinate lyase (EC 4.3.2.2), encoded by WP_072816995.1 or WP_072822600.1.
- (S)-2-[5-Amino-1-(5-phospho-D-ribosyl)imidazole-4-carboxamido]succinate ⇌ 5-Amino-1-(5-Phospho-D-ribosyl)imidazole-4-carboxamide + Fumarate in the cytosol. Adenylosuccinate lyase (EC 4.3.2.2), encoded by WP_072816995.1 or WP_072822600.1.
- 10-Formyltetrahydrofolate + 5-Amino-1-(5-Phospho-D-ribosyl)imidazole-4-carboxamide ⇌ 5-Formamido-1-(5-phospho-D-ribosyl)imidazole-4-carboxamide + 5,6,7,8-Tetrahydrofolate in the cytosol. Phosphoribosylaminoimidazolecarboxamide formyltransferase (EC 2.1.2.3), encoded by WP_072818335.1.
- H2O + IMP ⇌ 5-Formamido-1-(5-phospho-D-ribosyl)imidazole-4-carboxamide in the cytosol. IMP cyclohydrolase (EC 3.5.4.10), encoded by WP_072818335.1.
- 10-Formyltetrahydrofolate + N1-(5-Phospho-D-ribosyl)glycinamide ⇌ N2-Formyl-N1-(5-phospho-D-ribosyl)glycinamide + H+ + 5,6,7,8-Tetrahydrofolate in the cytosol. Phosphoribosylglycinamide formyltransferase (EC 2.1.2.2), encoded by WP_072825326.1.
- ATP + N2-Formyl-N1-(5-phospho-D-ribosyl)glycinamide + L-Glutamine + H2O → ADP + 2-(Formamido)-N1-(5-phospho-D-ribosyl)acetamidine + L-Glutamate + H+ + Phosphate in the cytosol. Phosphoribosylformylglycinamidine synthase (EC 6.3.5.3), encoded by WP_072822573.1 or WP_072826453.1.
- ATP + 2-(Formamido)-N1-(5-phospho-D-ribosyl)acetamidine → ADP + 5-amino-1-(5-phospho-D-ribosyl)imidazole + 2 H+ + Phosphate in the cytosol. Phosphoribosylaminoimidazole synthase (EC 6.3.3.1), encoded by WP_072825327.1.
- 5-amino-1-(5-phospho-D-ribosyl)imidazole + ATP + Bicarbonate → 5-phosphoribosyl-5-carboxyaminoimidazole + ADP + H+ + Phosphate in the cytosol. Phosphoribosylaminoimidazole carboxylase (EC 6.3.4.18), no gene assigned.
- 5-amino-1-(5-phospho-D-ribosyl)imidazole-4-carboxylate ⇌ 5-phosphoribosyl-5-carboxyaminoimidazole in the cytosol. Phosphoribosylaminoimidazole carboxylase (mutase rxn) (EC 5.4.99.18), encoded by WP_072817431.1.
- L-Aspartate + Carbamoyl phosphate → N-Carbamoyl-L-aspartate + H+ + Phosphate in the cytosol. Aspartate carbamoyltransferase (EC 2.1.3.2), encoded by WP_072823935.1.
- (S)-Dihydroorotate + H2O ⇌ N-Carbamoyl-L-aspartate + H+ in the cytosol. Dihydroorotase (EC 3.5.2.3), encoded by WP_072817072.1 or WP_072823933.1 or WP_083587708.1.
- ATP + L-Glutamine + H2O + UTP → ADP + CTP + L-Glutamate + 2 H+ + Phosphate in the cytosol. CTP synthase (glutamine) (EC 6.3.4.2), encoded by WP_072824321.1.
- (S)-Dihydroorotate + Menaquinone 8 → Menaquinol 8 + Orotate in the cytosol. Dihydroorotic acid (menaquinone-8), encoded by WP_072823057.1 and WP_072823059.1.
- Orotidine 5'-phosphate + Diphosphate ⇌ Orotate + 5-Phospho-alpha-D-ribose 1-diphosphate in the cytosol. Orotate phosphoribosyltransferase (EC 2.4.2.10), encoded by WP_072817071.1 or WP_072817614.1.
- L-Glutamine + H2O + 5-Phospho-alpha-D-ribose 1-diphosphate → L-Glutamate + Diphosphate + 5-Phospho-beta-D-ribosylamine in the cytosol. Glutamine phosphoribosyldiphosphate amidotransferase (EC 2.4.2.14), encoded by WP_072825373.1.
- ATP + Glycine + 5-Phospho-beta-D-ribosylamine ⇌ ADP + N1-(5-Phospho-D-ribosyl)glycinamide + H+ + Phosphate in the cytosol. Phosphoribosylglycinamide synthase (EC 6.3.4.13), encoded by WP_072817196.1 or WP_072825327.1.
- (S)-Dihydroorotate + O2 → Hydrogen peroxide + Orotate in the cytosol. Dihydoorotic acid dehydrogenase  irreversible (EC 1.3.99.11), encoded by WP_072816521.1 or (WP_072823059.1 and WP_083587472.1).
- H2O + IMP + NAD+ → H+ + NADH + Xanthosine 5'-phosphate in the cytosol. IMP dehydrogenase (EC 1.1.1.205), encoded by WP_072825474.1 or WP_083587530.1.
- ATP + Ammonium + Xanthosine 5'-phosphate → AMP + GMP + 2 H+ + Diphosphate in the cytosol. GMP synthase (EC 6.3.5.2), encoded by WP_072825458.1 or WP_072826086.1.
- ATP + L-Glutamine + H2O + Xanthosine 5'-phosphate → AMP + L-Glutamate + GMP + 2 H+ + Diphosphate in the cytosol. GMP synthase (EC 6.3.5.2), encoded by WP_072825458.1 or WP_072826086.1.
- H+ + Orotidine 5'-phosphate → CO2 + UMP in the cytosol. Orotidine-5'-phosphate decarboxylase (EC 4.1.1.23), encoded by WP_072818457.1.
- 5-amino-1-(5-phospho-D-ribosyl)imidazole-4-carboxylate + L-Aspartate + ATP → (S)-2-[5-Amino-1-(5-phospho-D-ribosyl)imidazole-4-carboxamido]succinate + ADP + H+ + Phosphate in the cytosol. Phosphoribosylaminoimidazolesuccinocarboxamide synthase (EC 6.3.2.6), encoded by WP_072818618.1 or WP_072822567.1.